Glycerol degradation via glycerol kinase pathway in Lactobacillus rodentium

Class: Polyol metabolism. Proteins placed by automatic annotation (unreviewed entries).

Sub-pathway: sn-glycerol 3-phosphate from glycerol
Step 1 of 1: glycerol kinase (EC 2.7.1.30). Genes: glpK (LrDSM24759_12520, A0A2Z6T9N6)
  glycerol + ATP = sn-glycerol 3-phosphate + ADP + H(+) [RHEA:21644]
